Methylglyoxal degradation in Roseisalinus antarcticus

Class: Secondary metabolite metabolism. Proteins placed by automatic annotation (unreviewed entries).

Sub-pathway: (R)-lactate from methylglyoxal
Step 2 of 2: hydroxyacylglutathione hydrolase (EC 3.1.2.6). Genes: gloB_1 (ROA7023_03390, A0A1Y5TU86)
  an S-(2-hydroxyacyl)glutathione + H2O = a 2-hydroxy carboxylate + glutathione + H(+) [RHEA:21864]
